Tsc22d3
Organism: Mus musculus (translated from human by orthology)
Identifier: Q9Z2S7
Protein name: TSC22 domain family protein 3

Regulation collected from pathway and interaction resources:
- Raf1 (RAF proto-oncogene serine/threonine-protein kinase) acts on Tsc22d3 [HPRD, InnateDB, PhosphoPoint, SPIKE; PMID 12391160, 16189514]
- Signalling regulators without a cited paper, each activates Tsc22d3: Akt1, Fyn, Ikbkb, Lck, Map2k6 [Wang]; Mapk1, Pim1 [PhosphoNetworks, Wang]
- Nr3c1 (Glucocorticoid receptor) induces transcription of Tsc22d3 [ExTRI, GOA, NTNU.Curated, ReMap, SIGNOR, DoRothEA confidence D; PMID 17081986, 21641918, 22771494, 23183181, 23717665, 9430225]
- Esr1 (Estrogen receptor) represses transcription of Tsc22d3 [ExTRI, NTNU.Curated, PAZAR, RegNetwork, TRED, DoRothEA confidence A; PMID 15336700, 23183181]
- Foxo3 (Forkhead box protein O3) induces transcription of Tsc22d3 [ARACNe-GTEx, ExTRI, FANTOM4, NTNU.Curated, SIGNOR, DoRothEA confidence D; PMID 15031210, 15705665]
- Ar (Androgen receptor) regulates transcription of Tsc22d3 [HTRIdb; PMID 20610535]
- Crtc2 (CREB-regulated transcription coactivator 2) induces transcription of Tsc22d3 [SIGNOR; PMID 26652733]
- Epas1 (Endothelial PAS domain-containing protein 1) regulates transcription of Tsc22d3 [PAZAR; PMID 20061373]
- Myc (Myc proto-oncogene protein) induces transcription of Tsc22d3 [ExTRI, NTNU.Curated; PMID 22792400]
- Pou2f1 regulates transcription of Tsc22d3 [FANTOM4, RegNetwork, TRED, DoRothEA confidence A; PMID 15336700]
- Usf1 (Upstream stimulatory factor 1) induces transcription of Tsc22d3 [ExTRI, NTNU.Curated; PMID 22792400]
- Transcription factors without a cited paper, each regulates transcription of Tsc22d3: Cebpa [PAZAR, RegNetwork, TRED, DoRothEA confidence A]
- Binding partners, no direction known: Fos [HPRD, SPIKE; PMID 11397794, 16189514]; Hpcal4 [HPRD, SPIKE; PMID 16189514]; Plekhf2 [HPRD, SPIKE; PMID 16189514]; Tsc22d1 [HINT, SPIKE; PMID 17353931, 33961781, 17145710]